# External stimuli response > drought > stomatal closure signalling

Organism: Saccharum spontaneum
Source: MapMan bin assignment (PLAZA 5.0)

External stimuli response > drought > stomatal closure signalling > histone methylase (CAU1/PRMT5) (5):
- Sspon.03G0041510-1C
- Sspon.04G0018630-1A
- Sspon.04G0018630-2B
- Sspon.04G0018630-3D
- Sspon.04G0030290-1B

External stimuli response > drought > stomatal closure signalling > calcium sensor (CAS) (3):
Sspon.04G0004350-3D, Sspon.04G0004350-2C, Sspon.04G0004350-1A

Identifier: 26.5.1
Parent bin: External stimuli response > drought
Child terms with annotated genes: External stimuli response > drought > stomatal closure signalling > histone methylase (CAU1/PRMT5) (5); External stimuli response > drought > stomatal closure signalling > calcium sensor (CAS) (3)
